Ribosome - Nocardioides sp. JS614
KEGG pathway nca03010
Organism: Nocardioides sp. JS614 (Prokaryotes > Bacteria > Actinomycetota > Nocardioides)
The steps and any description are KEGG's general ones. This genome's genes are matched to them by orthology.
Class: Genetic Information Processing > Translation

[Genes]
- Noca_2989: SSU ribosomal protein S1P [K02945]
- Noca_3243: SSU ribosomal protein S2P [K02967]
- Noca_3899: SSU ribosomal protein S3P [K02982]
- Noca_3876: SSU ribosomal protein S4P [K02986]
- Noca_3888: SSU ribosomal protein S5P [K02988]
- Noca_4664: SSU ribosomal protein S6P [K02990]
- Noca_3924: SSU ribosomal protein S7P [K02992]
- Noca_3891: SSU ribosomal protein S8P [K02994]
- Noca_0890: SSU ribosomal protein S9P [K02996]
- Noca_3906: SSU ribosomal protein S10P [K02946]
- Noca_3877: SSU ribosomal protein S11P [K02948]
- Noca_3925: SSU ribosomal protein S12P [K02950]
- Noca_3878: SSU ribosomal protein S13P [K02952]
- Noca_3892: SSU ribosomal protein S14P [K02954]
- Noca_3178: SSU ribosomal protein S15P [K02956]
- Noca_3260: SSU ribosomal protein S16P [K02959]
- Noca_3896: SSU ribosomal protein S17P [K02961]
- Noca_4662: SSU ribosomal protein S18P [K02963]
- Noca_3901: SSU ribosomal protein S19P [K02965]
- Noca_1889: SSU ribosomal protein S20P [K02968]
- Noca_0697: LSU ribosomal protein L1P [K02863]
- Noca_3902: LSU ribosomal protein L2P [K02886]
- Noca_3905: LSU ribosomal protein L3P [K02906]
- Noca_3904: LSU ribosomal protein L4P [K02926]
- Noca_3893: LSU ribosomal protein L5P [K02931]
- Noca_3890: LSU ribosomal protein L6P [K02933]
- Noca_0699: LSU ribosomal protein L12P [K02935]
- Noca_4661: LSU ribosomal protein L9P [K02939]
- Noca_0698: LSU ribosomal protein L10P [K02864]
- Noca_0696: LSU ribosomal protein L11P [K02867]
- Noca_0889: LSU ribosomal protein L13P [K02871]
- Noca_3895: LSU ribosomal protein L14P [K02874]
- Noca_3886: LSU ribosomal protein L15P [K02876]
- Noca_3898: LSU ribosomal protein L16P [K02878]
- Noca_3874: LSU ribosomal protein L17P [K02879]
- Noca_3889: LSU ribosomal protein L18P [K02881]
- Noca_3255: LSU ribosomal protein L19P [K02884]
- Noca_2461: LSU ribosomal protein L20P [K02887]
- Noca_3451: LSU ribosomal protein L21P [K02888]
- Noca_3900: LSU ribosomal protein L22P [K02890]
- Noca_3903: LSU ribosomal protein L23P [K02892]
- Noca_3894: LSU ribosomal protein L24P [K02895]
- Noca_0911: LSU ribosomal protein L25P [K02897]
- Noca_3450: LSU ribosomal protein L27P [K02899]
- Noca_3287: LSU ribosomal protein L28P [K02902]
- Noca_3897: LSU ribosomal protein L29P [K02904]
- Noca_3887: LSU ribosomal protein L30P [K02907]
- Noca_1750: LSU ribosomal protein L31P [K02909]
- Noca_0668: LSU ribosomal protein L33P [K02913]
- Noca_4700: LSU ribosomal protein L34P [K02914]
- Noca_2460: LSU ribosomal protein L35P [K02916]
- Noca_3879: LSU ribosomal protein L36P [K02919]
- Noca_R0032: 16S ribosomal RNA [K01977]
- Noca_R0041: 16S ribosomal RNA [K01977]
- Noca_R0033: 23S ribosomal RNA [K01980]
- Noca_R0042: 23S ribosomal RNA [K01980]
- Noca_R0034: 5S ribosomal RNA [K01985]
- Noca_R0043: 5S ribosomal RNA [K01985]
